Organism: Altererythrobacter epoxidivorans CGMCC 1.7731, genome GCF_001281485.1 (Alphaproteobacteria); 8 of 9 orthologous groups of one pathway present.

- SecA, Preprotein translocase subunit SecA (COG0653): AMC99_RS04660 (WP_061923451.1, 915 aa)
- SecB, Preprotein translocase subunit SecB (COG1952): AMC99_RS01235 (WP_061921750.1, 178 aa)
- SecE, Preprotein translocase subunit SecE (COG0690): AMC99_RS10710 (WP_061926412.1, 69 aa)
- SecG, Protein translocase subunit SecG (COG1314): AMC99_RS05940 (WP_061924083.1, 124 aa)
- SecY, Preprotein translocase subunit SecY (COG0201): AMC99_RS07440 (WP_061924865.1, 454 aa)
- Srp, Signal recognition particle GTPase Srp/Ffh (COG0541): AMC99_RS06920 (WP_061924606.1, 493 aa)
- FtsY, Signal recognition particle GTPase FtsY (COG0552): AMC99_RS03465 (WP_061922833.1, 311 aa)
- YidC, Membrane protein insertase Oxa1/YidC/SpoIIIJ (COG0706): AMC99_RS01080 (WP_061921674.1, 594 aa)
Not found in this genome: Oxa1 (COG1422)

Pathway or system: Sec pathway.
